CTP biosynthesis via salvage pathway in Polaribacter butkevichii

Class: Pyrimidine metabolism. Proteins placed by automatic annotation (unreviewed entries).

Sub-pathway: CTP from cytidine
Step 1 of 3: uridine/cytidine kinase (EC 2.7.1.48). Genes: BTO14_02080 (A0A2P6CB22)
  cytidine + ATP = CMP + ADP + H(+) [RHEA:24674]
  uridine + ATP = UMP + ADP + H(+) [RHEA:16825]
